Pathway: One carbon pool by folate - Kwoniella pini
KEGG pathway kpin00670
Organism: Kwoniella pini (Eukaryotes > Fungi > Basidiomycetes > Tremellomycetes)
Derived from the reference map by orthology, which does not show that the pathway is active here.
Class: Metabolism > Metabolism of cofactors and vitamins

## C1-unit interconversion, eukaryotes (module M00141, complete in this genome)
(1) Tetrahydrofolate <=> 5,10-Methylenetetrahydrofolate. 5,10-Methylenetetrahydrofolate + Glycine + H2O <=> Tetrahydrofolate + L-Serine (R00945, EC 2.1.2.1). Catalysed by glycine hydroxymethyltransferase: I206_101842 (30175437).
(2) 5,10-Methylenetetrahydrofolate <=> 5,10-Methenyltetrahydrofolate. 5,10-Methylenetetrahydrofolate + NADP+ <=> 5,10-Methenyltetrahydrofolate + NADPH (R01220, EC 1.5.1.5). Catalysed by methylenetetrahydrofolate dehydrogenase (NADP+) / methenyltetrahydrofolate cyclohydrolase / formyltetrahydrofolate synthetase: I206_105255 (30172205). Alternatively: 5,10-Methylenetetrahydrofolate + NAD+ <=> 5,10-Methenyltetrahydrofolate + NADH (R01218, EC 1.5.1.15). Catalysed by methylenetetrahydrofolate dehydrogenase (NAD+): I206_107162 (30173662).
(3) 5,10-Methenyltetrahydrofolate <=> 10-Formyltetrahydrofolate. 5,10-Methenyltetrahydrofolate + H2O <=> 10-Formyltetrahydrofolate + H+ (R01655, EC 3.5.4.9). Catalysed by methylenetetrahydrofolate dehydrogenase (NADP+) / methenyltetrahydrofolate cyclohydrolase / formyltetrahydrofolate synthetase: I206_105255.
(4) 10-Formyltetrahydrofolate <=> Tetrahydrofolate. Tetrahydrofolate + Formate + ATP <=> ADP + Orthophosphate + 10-Formyltetrahydrofolate (R00943, EC 6.3.4.3). Catalysed by methylenetetrahydrofolate dehydrogenase (NADP+) / methenyltetrahydrofolate cyclohydrolase / formyltetrahydrofolate synthetase: I206_105255.

## Cysteine biosynthesis, homocysteine + serine => cysteine (module M00338, complete in this genome)
(1) L-Serine + L-Homocysteine => L-Cystathionine. L-Serine + L-Homocysteine <=> L-Cystathionine + H2O (R01290, EC 4.2.1.22). Catalysed by cystathionine beta-synthase: I206_106493 (30175667).
(2) L-Cystathionine => L-Cysteine. L-Cystathionine + H2O <=> L-Cysteine + Ammonia + 2-Oxobutanoate (R01001, EC 4.4.1.1). Catalysed by cystathionine gamma-lyase: I206_104962 (30170870).

## Methionine degradation (module M00035, partly present)
(1) L-Methionine => S-Adenosyl-L-methionine. Orthophosphate + Diphosphate + S-Adenosyl-L-methionine <=> ATP + L-Methionine + H2O (R00177, EC 2.5.1.6). Catalysed by S-adenosylmethionine synthetase: I206_101154 (30168541), I206_103484 (30169881).
(2) S-Adenosyl-L-methionine => S-Adenosyl-L-homocysteine. Reaction R04858. No gene is listed for this step.
(3) S-Adenosyl-L-homocysteine => L-Homocysteine. S-Adenosyl-L-homocysteine + H2O <=> Adenosine + L-Homocysteine (R00192, EC 3.13.2.1). Catalysed by adenosylhomocysteinase: I206_101738 (30174662).
(4) L-Serine + L-Homocysteine => L-Cystathionine. Reaction R01290 (I206_106493), as in step 1 of module M00338.

## Further reactions
Betaine aldehyde => Betaine. Betaine aldehyde + NAD+ + H2O <=> Betaine + NADH + 2 H+ (R02565, EC 1.2.1.8). Catalysed by aldehyde dehydrogenase family 7 member A1: I206_106391 (30175564).
Betaine aldehyde => Betaine. Betaine aldehyde + NADP+ + H2O <=> Betaine + NADPH + 2 H+ (R02566, EC 1.2.1.8). Catalysed by aldehyde dehydrogenase family 7 member A1: I206_106391.
Tetrahydrofolate <=> 5,10-Methylenetetrahydrofolate. [Protein]-S8-aminomethyldihydrolipoyllysine + Tetrahydrofolate <=> Dihydrolipoylprotein + 5,10-Methylenetetrahydrofolate + Ammonia (R04125, EC 2.1.2.10). Catalysed by glycine cleavage system T protein (aminomethyltransferase): I206_100476 (30169221).
5,10-Methylenetetrahydrofolate => 5-Methyltetrahydrofolate. 5-Methyltetrahydrofolate + NADP+ <=> 5,10-Methylenetetrahydrofolate + NADPH + H+ (R01224, EC 1.5.1.53). Catalysed by methylenetetrahydrofolate reductase (NADPH): I206_103935 (30172861), I206_106440 (30175613).
5,10-Methylenetetrahydrofolate <=> Dihydrofolate. dUMP + 5,10-Methylenetetrahydrofolate <=> Dihydrofolate + dTMP (R02101, EC 2.1.1.45). Catalysed by thymidylate synthase: I206_101947 (30175331).
Dihydrofolate <=> Tetrahydrofolate. Tetrahydrofolate + NAD+ <=> Dihydrofolate + NADH + H+ (R00936, EC 1.5.1.3). Catalysed by dihydrofolate reductase: I206_102017 (30175260).
Dihydrofolate <=> Tetrahydrofolate. Tetrahydrofolate + NADP+ <=> Dihydrofolate + NADPH + H+ (R00939, EC 1.5.1.3). Catalysed by dihydrofolate reductase: I206_102017.
5,10-Methenyltetrahydrofolate => Folinic acid. Folinic acid <=> 5,10-Methenyltetrahydrofolate + H2O (R02300, EC 2.1.2.10). Catalysed by glycine cleavage system T protein (aminomethyltransferase): I206_100476.
Folinic acid => 5,10-Methenyltetrahydrofolate. ATP + Folinic acid + H+ <=> ADP + Orthophosphate + 5,10-Methenyltetrahydrofolate (R02301, EC 6.3.3.2). Catalysed by 5-formyltetrahydrofolate cyclo-ligase: I206_101313 (30168380).
5,10-Methenyltetrahydrofolate => Tetrahydrofolate. 5'-Phosphoribosylglycinamide + 5,10-Methenyltetrahydrofolate + H2O <=> 5'-Phosphoribosyl-N-formylglycinamide + Tetrahydrofolate (R04326, EC 2.1.2.2). Catalysed by phosphoribosylglycinamide formyltransferase: I206_100457 (30169241).
10-Formyltetrahydrofolate <=> Tetrahydrofolate. 10-Formyltetrahydrofolate + 5'-Phosphoribosylglycinamide <=> Tetrahydrofolate + 5'-Phosphoribosyl-N-formylglycinamide (R04325, EC 2.1.2.2). Catalysed by phosphoribosylglycinamide formyltransferase: I206_100457.
10-Formyltetrahydrofolate <=> Tetrahydrofolate. 10-Formyltetrahydrofolate + 1-(5'-Phosphoribosyl)-5-amino-4-imidazolecarboxamide <=> Tetrahydrofolate + 1-(5'-Phosphoribosyl)-5-formamido-4-imidazolecarboxamide (R04560, EC 2.1.2.3). Catalysed by phosphoribosylaminoimidazolecarboxamide formyltransferase / IMP cyclohydrolase: I206_106329 (30175500).
L-Homocysteine => L-Methionine. S-Methyl-L-methionine + L-Homocysteine <=> 2 L-Methionine (R11063, EC 2.1.1.10). Catalysed by homocysteine S-methyltransferase: I206_102028 (30175249).
Folate => Tetrahydrofolate. Tetrahydrofolate + 2 NAD+ <=> Folate + 2 NADH + 2 H+ (R00937, EC 1.5.1.3). Catalysed by dihydrofolate reductase: I206_102017.
Folate => Tetrahydrofolate. Tetrahydrofolate + 2 NADP+ <=> Folate + 2 NADPH + 2 H+ (R00940, EC 1.5.1.3). Catalysed by dihydrofolate reductase: I206_102017.
Folate <=> Dihydrofolate. Dihydrofolate + NAD+ <=> Folate + NADH + H+ (R02235, EC 1.5.1.3). Catalysed by dihydrofolate reductase: I206_102017.
Folate <=> Dihydrofolate. Dihydrofolate + NADP+ <=> Folate + NADPH + H+ (R02236, EC 1.5.1.3). Catalysed by dihydrofolate reductase: I206_102017.

## Other genes on the map
I206_102638 (30171360): (RefSeq) glycine dehydrogenase [K00281; EC 1.4.4.2]
I206_101606 (30174793): (RefSeq) dihydrolipoyl dehydrogenase [K00382; EC 1.8.1.4]
I206_105020 (30170928): (RefSeq) glycine cleavage system H protein [K02437]

## Modules complete in this genome
C1-unit interconversion, eukaryotes (M00141)
Cysteine biosynthesis, homocysteine + serine => cysteine (M00338)
Glycine cleavage system (M00621)
